One subsystem of EMBL GEMs Thermotalea metallivorans B2 1, a genome-scale metabolic model of Thermotalea metallivorans B2 1: 6 reactions and 9 genes.
The model file names no subsystems; reactions are grouped by the subsystem or pathway that their identifiers have in BiGG, VMH, KEGG or MetaCyc, so a group may be only a fragment of its pathway.

- L-Alanine ⇌ D-Alanine in the cytosol. Alanine racemase (EC 5.1.1.1), encoded by WP_068557153.1.
- 2-Oxoglutarate + L-Alanine ⇌ L-Glutamate + Pyruvate in the cytosol. L-alanine transaminase (EC 2.6.1.2), encoded by WP_068555135.1 or WP_068555222.1.
- 2-Oxoglutarate + L-Aspartate ⇌ L-Glutamate + Oxaloacetate in the cytosol. Aspartate transaminase (EC 2.6.1.1), encoded by WP_068554801.1 or WP_068555222.1 or WP_068555323.1 or WP_068556961.1.
- L-Asparagine + H2O → L-Aspartate + Ammonium in the cytosol. L-asparaginase (EC 3.5.1.38), encoded by WP_068557499.1.
- L-Aspartate + ATP + Ammonium → AMP + L-Asparagine + H+ + Diphosphate in the cytosol. Asparagine synthetase (EC 6.3.1.1), encoded by WP_068556697.1.
- L-Aspartate + H2O + O2 → Hydrogen peroxide + Ammonium + Oxaloacetate in the cytosol. L-aspartate oxidase (EC 1.4.3.2), encoded by WP_068558053.1.

Genes: WP_068557153.1, WP_068555135.1, WP_068555222.1, WP_068557499.1, WP_068556697.1, WP_068558053.1, WP_068554801.1, WP_068555323.1, WP_068556961.1

Subsystem: Alanine and Aspartate Metabolism